MapMan bin: Lipid metabolism > glycerolipid biosynthesis > phosphatidylethanolamine > CDP-ethanolamine pathway > serine decarboxylase
Species: Brassica oleracea
Database: MapMan bin assignment (PLAZA 5.0)
Identifier: 5.2.4.1.1
Parent bin: Lipid metabolism > glycerolipid biosynthesis > phosphatidylethanolamine > CDP-ethanolamine pathway

Genes assigned to this bin (3):
- BolC9t55331H
- BolC8t47765H
- BolC5t32392H
